Organism: Pisum sativum
Source: MapMan bin assignment (PLAZA 5.0)

Genes assigned to this bin (3):
- Psat2g024880
- Psat2g024920
- Psat2g162560

MapMan bin: External stimuli response > symbiont > symbiosis signalling pathway > LysM receptor kinase (NFR1/LYK3)
Identifier: 26.10.1.1
Parent bin: External stimuli response > symbiont > symbiosis signalling pathway
